L-phenylalanine degradation in Odocoileus virginianus

Class: Amino-acid degradation. Proteins placed by automatic annotation (unreviewed entries).

Sub-pathway: acetoacetate and fumarate from L-phenylalanine
Step 1 of 6: phenylalanine 4-monooxygenase (EC 1.14.16.1). Genes: PAH (A0A6J0WFH2)
  (6R)-L-erythro-5,6,7,8-tetrahydrobiopterin + L-phenylalanine + O2 = (4aS,6R)-4a-hydroxy-L-erythro-5,6,7,8-tetrahydrobiopterin + L-tyrosine [RHEA:20273]
Step 2 of 6: tyrosine transaminase (EC 2.6.1.5); aromatic-amino-acid transaminase (EC 2.6.1.57). Genes: TAT (A0A6J0Y831)
  L-tyrosine + 2-oxoglutarate = 3-(4-hydroxyphenyl)pyruvate + L-glutamate [RHEA:15093]
Step 5 of 6: maleylacetoacetate isomerase (EC 5.2.1.2). Genes: GSTZ1 (A0A6J0YEV8)
  4-maleylacetoacetate = 4-fumarylacetoacetate [RHEA:14817]
Step 6 of 6: fumarylacetoacetase (EC 3.7.1.2). Genes: FAH (A0A6J0Y458)
  4-fumarylacetoacetate + H2O = acetoacetate + fumarate + H(+) [RHEA:10244]

Not placed at a step:
Other members. Genes: HGD (A0A6J0Z102)
